GMP biosynthesis in Marininema mesophilum

Class: Purine metabolism. Proteins placed by automatic annotation (unreviewed entries).

Sub-pathway: GMP from XMP (L-Gln route)
Step 1 of 1: GMP synthase (glutamine-hydrolyzing) (EC 6.3.5.2). Genes: guaA (SAMN05444487_1255, A0A1H3CR53)
  XMP + L-glutamine + ATP + H2O = GMP + L-glutamate + AMP + diphosphate + 2 H(+) [RHEA:11680]
